Glutamate metabolism in Tepidicaulis marinus MA2
Subsystem of EMBL GEMs Tepidicaulis marinus MA2, a genome-scale metabolic model of Tepidicaulis marinus MA2. It holds 5 reactions and 6 genes.
The model file names no subsystems; reactions are grouped by the subsystem or pathway that their identifiers have in BiGG, VMH, KEGG or MetaCyc, so a group may be only a fragment of its pathway.

reaction | equation | compartment | EC | gene rule | PMID
GLNS: Glutamine synthetase | ATP + L-Glutamate + Ammonium => ADP + L-Glutamine + H+ + Phosphate | cytosol | 6.3.1.2 | WP_045444111.1 or WP_045445712.1 | -
GLUN: Glutaminase | L-Glutamine + H2O => L-Glutamate + Ammonium | cytosol | 6.3.5.5 | WP_081875387.1 | -
GLUDxi: Glutamate dehydrogenase  NAD | L-Glutamate + H2O + NAD+ => 2-Oxoglutarate + H+ + NADH + Ammonium | cytosol | 1.4.1.4 | WP_045445530.1 | -
GLUDy: Glutamate dehydrogenase (NADP) | L-Glutamate + H2O + NADP+ <=> 2-Oxoglutarate + H+ + NADPH + Ammonium | cytosol | 1.4.1.4 | WP_045445530.1 | -
GLUSy: Glutamate synthase (NADPH) | 2-Oxoglutarate + L-Glutamine + H+ + NADPH => 2 L-Glutamate + NADP+ | cytosol | 1.4.1.13 | WP_045447227.1 and WP_081875572.1 | -

Genes: WP_045444111.1, WP_045445712.1, WP_045445530.1, WP_081875387.1, WP_045447227.1, WP_081875572.1